Protein sumoylation in Glycine max

Class: Protein modification. Proteins placed by automatic annotation (unreviewed entries).

Other members. Genes: C6TEN1, SIZ1A (I1LQZ0), LOC100779926 (I1LVC3), LOC100794304 (I1M0W3), LOC100811996 (K7LVF4), LOC100803144 (K7M382), LOC100804379 (A0A0R0GUT5)
